Organism: Puccinia sorghi. Proteins placed by automatic annotation (unreviewed entries).

Member: 2-(3-amino-3-carboxypropyl)histidine synthase (EC 2.5.1.108). Genes: VP01_1347g2 (A0A0L6VNZ4)
  L-histidyl-[translation elongation factor 2] + S-adenosyl-L-methionine = 2-[(3S)-amino-3-carboxypropyl]-L-histidyl-[translation elongation factor 2] + S-methyl-5'-thioadenosine + H(+) [RHEA:36783]
Member: diphthine methyl ester synthase (EC 2.1.1.314). Genes: dph5 (VP01_487g3, A0A0L6UN02)
  2-[(3S)-amino-3-carboxypropyl]-L-histidyl-[translation elongation factor 2] + 4 S-adenosyl-L-methionine = diphthine methyl ester-[translation elongation factor 2] + 4 S-adenosyl-L-homocysteine + 3 H(+) [RHEA:42652]
Member. Genes: VP01_1011g10 (A0A0L6VV13)
  2 [3Fe-4S](0)-[protein] + 2 Fe(2+)-[Dph3] + NADH = 2 [4Fe-4S](1+)-[protein] + 2 [Dph3] + NAD(+) + H(+) [RHEA:71239]
  [3Fe-4S](1+)-[protein] + Fe(2+)-[Dph3] = [3Fe-4S](0)-[protein] + Fe(3+)-[Dph3] [RHEA:71235]
Other members. Genes: VP01_603g6 (A0A0L6UJF1), VP01_1960g8 (A0A0L6VBX3)

Pathway: peptidyl-diphthamide biosynthesis (protein modification) in Puccinia sorghi.
